One subsystem of AGORA2 Frisingicoccus caecimuris DSM 28559, a genome-scale metabolic model of Frisingicoccus caecimuris DSM 28559, version 2.01: 20 reactions and 13 genes.

1. 4-amino-4-deoxychorismate synthase, EC 2.6.1.85
   chorismate + L-glutamine → 4-amino-4-deoxychorismate + L-glutamate  (cytosol)
   Genes: Frisingicoccus_caecimuris_DSM_28559__.RAST.CDS.2110

2. dihydrofolate synthase, EC 6.3.2.12
   ATP + Dihydropteroate + L-glutamate → ADP + 7,8-Dihydrofolate + proton + hydrogenphosphate  (cytosol)
   Genes: (Frisingicoccus_caecimuris_DSM_28559__.RAST.CDS.2254 or Frisingicoccus_caecimuris_DSM_28559__.RAST.CDS.1077) and (Frisingicoccus_caecimuris_DSM_28559__.RAST.CDS.1077 or Frisingicoccus_caecimuris_DSM_28559__.RAST.CDS.2254)

3. dihydrofolate reductase, EC 1.5.1.3
   7,8-Dihydrofolate + Nicotinamide adenine dinucleotide phosphate ⇌ Folate + Nicotinamide adenine dinucleotide phosphate - reduced  (cytosol)
   Genes: Frisingicoccus_caecimuris_DSM_28559__.RAST.CDS.1113

4. Dihydrofolate Reductase, EC 1.5.1.3
   7,8-Dihydrofolate + proton + Nicotinamide adenine dinucleotide phosphate - reduced ⇌ Nicotinamide adenine dinucleotide phosphate + 5,6,7,8-Tetrahydrofolate  (cytosol)
   Genes: Frisingicoccus_caecimuris_DSM_28559__.RAST.CDS.1113

5. TetrahydrofolateL-glutamate gamma-ligase (ADP-forming), EC 6.3.2.17
   ATP + L-glutamate + 5,6,7,8-Tetrahydrofolate → ADP + proton + hydrogenphosphate + Tetrahydrofolyl-[Glu](2)  (cytosol)
   Genes: (Frisingicoccus_caecimuris_DSM_28559__.RAST.CDS.2254 or Frisingicoccus_caecimuris_DSM_28559__.RAST.CDS.1077) and (Frisingicoccus_caecimuris_DSM_28559__.RAST.CDS.2254 or Frisingicoccus_caecimuris_DSM_28559__.RAST.CDS.1077)

6. Formate-Tetrahydrofolate Ligase, EC 6.3.2.17
   ATP + Formate + 5,6,7,8-Tetrahydrofolate → 10-Formyltetrahydrofolate + ADP + hydrogenphosphate  (cytosol)
   Genes: Frisingicoccus_caecimuris_DSM_28559__.RAST.CDS.2440

7. Folylpolyglutamate Synthetase (10Fthf), EC 6.3.2.17
   10-Formyltetrahydrofolate + ATP + 4 L-glutamate → 10-formyltetrahydrofolate-[Glu](5) + ADP + 3 Water + proton + hydrogenphosphate  (cytosol)
   Genes: (Frisingicoccus_caecimuris_DSM_28559__.RAST.CDS.1077 or Frisingicoccus_caecimuris_DSM_28559__.RAST.CDS.2254) and (Frisingicoccus_caecimuris_DSM_28559__.RAST.CDS.1077 or Frisingicoccus_caecimuris_DSM_28559__.RAST.CDS.2254)

8. Methenyltetrahydrofolate Cyclohydrolase, EC 3.5.4.9
   Water + 5,10-Methenyltetrahydrofolate ⇌ 10-Formyltetrahydrofolate + proton  (cytosol)
   Genes: Frisingicoccus_caecimuris_DSM_28559__.RAST.CDS.2440 or (Frisingicoccus_caecimuris_DSM_28559__.RAST.CDS.2441 and Frisingicoccus_caecimuris_DSM_28559__.RAST.CDS.2441)

9. alkaline phosphatase (Dihydroneopterin), EC 3.1.3.1
   7,8-dihydroneopterin 3-triphosphate(4-) + 3 Water → Dihydroneopterin + 2 proton + 3 hydrogenphosphate  (cytosol)
   Genes: Frisingicoccus_caecimuris_DSM_28559__.RAST.CDS.2256

10. Meso-diaminopimelate D-dehydrogenase, EC 1.4.1.16
   meso-2,6-Diaminoheptanedioate + Water + Nicotinamide adenine dinucleotide phosphate ⇌ proton + L-2-Amino-6-oxopimelate + Nicotinamide adenine dinucleotide phosphate - reduced + Ammonium  (cytosol)
   Genes: Frisingicoccus_caecimuris_DSM_28559__.RAST.CDS.851

11. dihydropteroate synthase, EC 2.5.1.15
   2-Amino-4-hydroxy-6-hydroxymethyl-7,8-dihydropteridine + 4-Aminobenzoate → Dihydropteroate + Water  (cytosol)
   Genes: Frisingicoccus_caecimuris_DSM_28559__.RAST.CDS.2257

12. 5-Formethyltetrahydrofolate Cyclo-Ligase, EC 6.3.3.2
   5-formyltetrahydrofolate(2-) + ATP → ADP + 5,10-Methenyltetrahydrofolate + hydrogenphosphate  (cytosol)
   Genes: Frisingicoccus_caecimuris_DSM_28559__.RAST.CDS.76

13. Methylenetetrahydrofolate Dehydrogenase (NADP), EC 1.5.1.5
   5,10-Methylenetetrahydrofolate + Nicotinamide adenine dinucleotide phosphate ⇌ 5,10-Methenyltetrahydrofolate + Nicotinamide adenine dinucleotide phosphate - reduced  (cytosol)
   Genes: Frisingicoccus_caecimuris_DSM_28559__.RAST.CDS.2441 and Frisingicoccus_caecimuris_DSM_28559__.RAST.CDS.2441

14. 2-amino-4-hydroxy-6-hydroxymethyldihydropteridine diphosphokinase, EC 2.7.6.3
   2-Amino-4-hydroxy-6-hydroxymethyl-7,8-dihydropteridine + ATP → 2-Amino-4-hydroxy-6-hydroxymethyl-7,8-dihydropteridine diphosphate + AMP + proton  (cytosol)
   Genes: Frisingicoccus_caecimuris_DSM_28559__.RAST.CDS.2258

15. dihydropteroate synthase, EC 2.5.1.15
   2-Amino-4-hydroxy-6-hydroxymethyl-7,8-dihydropteridine diphosphate + 4-Aminobenzoate → Dihydropteroate + Diphosphate  (cytosol)
   Genes: Frisingicoccus_caecimuris_DSM_28559__.RAST.CDS.2257

16. methylenetetrahydrofolate reductase NADPH2, EC 1.5.1.20
   5-Methyltetrahydrofolate + Nicotinamide adenine dinucleotide phosphate ⇌ 2 proton + 5,10-Methylenetetrahydrofolate + Nicotinamide adenine dinucleotide phosphate - reduced  (cytosol)
   Genes: Frisingicoccus_caecimuris_DSM_28559__.RAST.CDS.2659

17. GTP 7, 8-8, 9-Dihydrolase, EC 3.5.4.16
   GTP + Water → Formamidopyrimidine nucleoside triphosphate  (cytosol)
   Genes: Frisingicoccus_caecimuris_DSM_28559__.RAST.CDS.2255

18. Formamidopyrimidine Nucleoside Triphosphate 7, 8-8, 9-Dihydrolase, EC 3.5.4.16
   Formamidopyrimidine nucleoside triphosphate + Water → 2,5-Diaminopyrimidine nucleoside triphosphate + Formate + proton  (cytosol)
   Genes: Frisingicoccus_caecimuris_DSM_28559__.RAST.CDS.2255

19. GTP 7, 8-8, 9-Dihydrolase, EC 3.5.4.16
   2,5-Diaminopyrimidine nucleoside triphosphate → 2,5-Diamino-6-(5-triphosphoryl-3,4-trihydroxy-2-oxopentyl)- amino-4-oxopyrimidine  (cytosol)
   Genes: Frisingicoccus_caecimuris_DSM_28559__.RAST.CDS.2255

20. 2-Amino-4-Hydroxy-6- (Erythro-1, 2, 3-Trihydroxypropyl) Dihydropteridine Triphosphate 7, 8-8, 9-Dihydrolase, EC 3.5.4.16
   7,8-dihydroneopterin 3-triphosphate(4-) + Water → 2,5-Diamino-6-(5-triphosphoryl-3,4-trihydroxy-2-oxopentyl)- amino-4-oxopyrimidine  (cytosol)
   Genes: Frisingicoccus_caecimuris_DSM_28559__.RAST.CDS.2255

Subsystem: Folate metabolism